A KEGG organism pathway
Organism: Brevundimonas vancanneytii (Prokaryotes > Bacteria > Alphaproteobacteria > Brevundimonas)
Derived from the reference map by orthology, which does not show that the pathway is active here.

[Reaction sequence 1]
Step 1: Octanoyl-[acp] => [Lipoyl-carrier protein E2]-N6-octanoyl-L-lysine. Octanoyl-[acp] + Lipoyl-carrier protein E2 <=> [Lipoyl-carrier protein E2]-N6-octanoyl-L-lysine + Acyl-carrier protein (R12427, EC 2.3.1.181). Catalysed by lipoyl(octanoyl) transferase: lipB (NCTC9239_02169).
Step 2: [Lipoyl-carrier protein E2]-N6-octanoyl-L-lysine => Enzyme N6-(dihydrolipoyl)lysine. [Lipoyl-carrier protein E2]-N6-octanoyl-L-lysine + [Fe-S] cluster scaffold protein carrying a [4Fe-4S]2+ cluster + 2 S-Adenosyl-L-methionine + 2 Reduced [2Fe-2S] ferredoxin + 8 H+ <=> Enzyme N6-(dihydrolipoyl)lysine + [Fe-S] cluster scaffold protein + 2 Hydrogen sulfide + 4 Fe2+ + 2 L-Methionine + 2 5'-Deoxyadenosine + 2 Oxidized [2Fe-2S] ferredoxin (R12423, EC 2.8.1.8). Catalysed by lipoyl synthase: lipA (NCTC9239_01614).
Step 3: From the substrate of step 1: Octanoyl-[acp] => [Glycine cleavage system H]-N6-octanoyl-L-lysine. Octanoyl-[acp] + Glycine cleavage system H <=> [Glycine cleavage system H]-N6-octanoyl-L-lysine + Acyl-carrier protein (R12428, EC 2.3.1.181). Catalysed by lipoyl(octanoyl) transferase: lipB.
Step 4: [Glycine cleavage system H]-N6-octanoyl-L-lysine => Dihydrolipoylprotein. [Glycine cleavage system H]-N6-octanoyl-L-lysine + [Fe-S] cluster scaffold protein carrying a [4Fe-4S]2+ cluster + 2 S-Adenosyl-L-methionine + 2 Reduced [2Fe-2S] ferredoxin + 8 H+ <=> Dihydrolipoylprotein + [Fe-S] cluster scaffold protein + 2 Hydrogen sulfide + 4 Fe2+ + 2 L-Methionine + 2 5'-Deoxyadenosine + 2 Oxidized [2Fe-2S] ferredoxin (R12424, EC 2.8.1.8). Catalysed by lipoyl synthase: lipA.

[Reaction sequence 2]
Step 1: Glycine + Lipoylprotein <=> [Protein]-S8-aminomethyldihydrolipoyllysine + CO2 (R03425, EC 1.4.4.2). Catalysed by glycine cleavage system P protein (glycine dehydrogenase) subunit 1: gcvPA (NCTC9239_02636); glycine cleavage system P protein (glycine dehydrogenase) subunit 2: gcvPB (NCTC9239_02637).
Step 2: [Protein]-S8-aminomethyldihydrolipoyllysine + Tetrahydrofolate <=> Dihydrolipoylprotein + 5,10-Methylenetetrahydrofolate + Ammonia (R04125, EC 2.1.2.10). Catalysed by glycine cleavage system T protein (aminomethyltransferase): gcvT (NCTC9239_02634).
Step 3: Dihydrolipoylprotein <=> Lipoylprotein. Dihydrolipoylprotein + NAD+ <=> Lipoylprotein + NADH + H+ (R03815, EC 1.8.1.4). Catalysed by dihydrolipoyl dehydrogenase: lpd3_1 (NCTC9239_00145), lpdV (NCTC9239_00229), lpd3_2 (NCTC9239_01601).
Step 4: From the substrate of step 2: Glycine + Tetrahydrofolate => Ammonia + 5,10-Methylenetetrahydrofolate. Glycine + Tetrahydrofolate + NAD+ <=> 5,10-Methylenetetrahydrofolate + Ammonia + CO2 + NADH + H+ (R01221, EC 1.4.1.27). Catalysed by glycine cleavage system P protein (glycine dehydrogenase) subunit 1: gcvPA; glycine cleavage system P protein (glycine dehydrogenase) subunit 2: gcvPB; dihydrolipoyl dehydrogenase: lpd3_1, lpdV, lpd3_2; glycine cleavage system T protein (aminomethyltransferase): gcvT; glycine cleavage system H protein: gcvH (NCTC9239_02635).

[Further reactions]
- Pyruvate + Thiamin diphosphate => 2-(alpha-Hydroxyethyl)thiamine diphosphate. Pyruvate + Thiamin diphosphate <=> 2-(alpha-Hydroxyethyl)thiamine diphosphate + CO2 (R00014, EC 1.2.4.1). Catalysed by pyruvate dehydrogenase E1 component subunit alpha: acoA (NCTC9239_01608); pyruvate dehydrogenase E1 component subunit beta: bfmBAB (NCTC9239_01607).
- 2-(alpha-Hydroxyethyl)thiamine diphosphate + Enzyme N6-(lipoyl)lysine <=> [Dihydrolipoyllysine-residue acetyltransferase] S-acetyldihydrolipoyllysine + Thiamin diphosphate (R03270, EC 1.2.4.1). Catalysed by pyruvate dehydrogenase E1 component subunit alpha: acoA; pyruvate dehydrogenase E1 component subunit beta: bfmBAB.
- Enzyme N6-(dihydrolipoyl)lysine <=> Enzyme N6-(lipoyl)lysine. Enzyme N6-(dihydrolipoyl)lysine + NAD+ <=> Enzyme N6-(lipoyl)lysine + NADH + H+ (R07618, EC 1.8.1.4). Catalysed by dihydrolipoyl dehydrogenase: lpd3_1, lpdV, lpd3_2.
- Links Enzyme N6-(dihydrolipoyl)lysine + 2-Methylpropanoyl-CoA and [Dihydrolipoyllysine-residue (2-methylpropanoyl)transferase] S-(2-methylpropanoyl)dihydrolipoyllysine. 2-Methylpropanoyl-CoA + Enzyme N6-(dihydrolipoyl)lysine <=> CoA + [Dihydrolipoyllysine-residue (2-methylpropanoyl)transferase] S-(2-methylpropanoyl)dihydrolipoyllysine (R02662, EC 2.3.1.168). Catalysed by 2-oxoisovalerate dehydrogenase E2 component (dihydrolipoyl transacylase): bkdB (NCTC9239_00230).
- Links Enzyme N6-(dihydrolipoyl)lysine + (S)-2-Methylbutanoyl-CoA and [Dihydrolipoyllysine-residue (2-methylpropanoyl)transferase] S-(2-methylbutanoyl)dihydrolipoyllysine. (S)-2-Methylbutanoyl-CoA + Enzyme N6-(dihydrolipoyl)lysine <=> CoA + [Dihydrolipoyllysine-residue (2-methylpropanoyl)transferase] S-(2-methylbutanoyl)dihydrolipoyllysine (R03174, EC 2.3.1.168). Catalysed by 2-oxoisovalerate dehydrogenase E2 component (dihydrolipoyl transacylase): bkdB.
- Links Enzyme N6-(dihydrolipoyl)lysine + 3-Methylbutanoyl-CoA and [Dihydrolipoyllysine-residue (2-methylpropanoyl)transferase] S-(3-methylbutanoyl)dihydrolipoyllysine. 3-Methylbutanoyl-CoA + Enzyme N6-(dihydrolipoyl)lysine <=> CoA + [Dihydrolipoyllysine-residue (2-methylpropanoyl)transferase] S-(3-methylbutanoyl)dihydrolipoyllysine (R04097, EC 2.3.1.168). Catalysed by 2-oxoisovalerate dehydrogenase E2 component (dihydrolipoyl transacylase): bkdB.
- 2-Oxoglutarate + Thiamin diphosphate => 3-Carboxy-1-hydroxypropyl-ThPP. 2-Oxoglutarate + Thiamin diphosphate <=> 3-Carboxy-1-hydroxypropyl-ThPP + CO2 (R00621, EC 1.2.4.2). Catalysed by 2-oxoglutarate dehydrogenase E1 component: sucA (NCTC9239_03420).
- 3-Carboxy-1-hydroxypropyl-ThPP + Enzyme N6-(lipoyl)lysine <=> [Dihydrolipoyllysine-residue succinyltransferase] S-succinyldihydrolipoyllysine + Thiamin diphosphate (R03316, EC 1.2.4.2). Catalysed by 2-oxoglutarate dehydrogenase E1 component: sucA.
- Links Thiamin diphosphate + 3-Methyl-2-oxobutanoic acid and 2-Methyl-1-hydroxypropyl-ThPP. 3-Methyl-2-oxobutanoic acid + Thiamin diphosphate <=> 2-Methyl-1-hydroxypropyl-ThPP + CO2 (R07599, EC 1.2.4.4). Catalysed by 2-oxoisovalerate dehydrogenase E1 component subunit alpha: bkdA1 (NCTC9239_00232); 2-oxoisovalerate dehydrogenase E1 component subunit beta: bkdA2 (NCTC9239_00231).
- Links 2-Methyl-1-hydroxypropyl-ThPP + Enzyme N6-(lipoyl)lysine and Thiamin diphosphate + [Dihydrolipoyllysine-residue (2-methylpropanoyl)transferase] S-(2-methylpropanoyl)dihydrolipoyllysine. 2-Methyl-1-hydroxypropyl-ThPP + Enzyme N6-(lipoyl)lysine <=> [Dihydrolipoyllysine-residue (2-methylpropanoyl)transferase] S-(2-methylpropanoyl)dihydrolipoyllysine + Thiamin diphosphate (R07600, EC 1.2.4.4). Catalysed by 2-oxoisovalerate dehydrogenase E1 component subunit alpha: bkdA1; 2-oxoisovalerate dehydrogenase E1 component subunit beta: bkdA2.
- Links Thiamin diphosphate + 4-Methyl-2-oxopentanoate and 3-Methyl-1-hydroxybutyl-ThPP. 4-Methyl-2-oxopentanoate + Thiamin diphosphate <=> 3-Methyl-1-hydroxybutyl-ThPP + CO2 (R07601, EC 1.2.4.4). Catalysed by 2-oxoisovalerate dehydrogenase E1 component subunit alpha: bkdA1; 2-oxoisovalerate dehydrogenase E1 component subunit beta: bkdA2.
- Links 3-Methyl-1-hydroxybutyl-ThPP + Enzyme N6-(lipoyl)lysine and Thiamin diphosphate + [Dihydrolipoyllysine-residue (2-methylpropanoyl)transferase] S-(3-methylbutanoyl)dihydrolipoyllysine. 3-Methyl-1-hydroxybutyl-ThPP + Enzyme N6-(lipoyl)lysine <=> [Dihydrolipoyllysine-residue (2-methylpropanoyl)transferase] S-(3-methylbutanoyl)dihydrolipoyllysine + Thiamin diphosphate (R07602, EC 1.2.4.4). Catalysed by 2-oxoisovalerate dehydrogenase E1 component subunit alpha: bkdA1; 2-oxoisovalerate dehydrogenase E1 component subunit beta: bkdA2.
- Links Thiamin diphosphate + (S)-3-Methyl-2-oxopentanoic acid and 2-Methyl-1-hydroxybutyl-ThPP. (S)-3-Methyl-2-oxopentanoic acid + Thiamin diphosphate <=> 2-Methyl-1-hydroxybutyl-ThPP + CO2 (R07603, EC 1.2.4.4). Catalysed by 2-oxoisovalerate dehydrogenase E1 component subunit alpha: bkdA1; 2-oxoisovalerate dehydrogenase E1 component subunit beta: bkdA2.
- Links 2-Methyl-1-hydroxybutyl-ThPP + Enzyme N6-(lipoyl)lysine and Thiamin diphosphate + [Dihydrolipoyllysine-residue (2-methylpropanoyl)transferase] S-(2-methylbutanoyl)dihydrolipoyllysine. 2-Methyl-1-hydroxybutyl-ThPP + Enzyme N6-(lipoyl)lysine <=> [Dihydrolipoyllysine-residue (2-methylpropanoyl)transferase] S-(2-methylbutanoyl)dihydrolipoyllysine + Thiamin diphosphate (R07604, EC 1.2.4.4). Catalysed by 2-oxoisovalerate dehydrogenase E1 component subunit alpha: bkdA1; 2-oxoisovalerate dehydrogenase E1 component subunit beta: bkdA2.
- [Dihydrolipoyllysine-residue succinyltransferase] S-glutaryldihydrolipoyllysine => Enzyme N6-(dihydrolipoyl)lysine + Glutaryl-CoA. Glutaryl-CoA + Enzyme N6-(dihydrolipoyl)lysine <=> CoA + [Dihydrolipoyllysine-residue succinyltransferase] S-glutaryldihydrolipoyllysine (R02571, EC 2.3.1.61). Catalysed by 2-oxoglutarate dehydrogenase E2 component (dihydrolipoamide succinyltransferase): sucB_2 (NCTC9239_03421).
- [Dihydrolipoyllysine-residue succinyltransferase] S-succinyldihydrolipoyllysine => Succinyl-CoA + Enzyme N6-(dihydrolipoyl)lysine. Succinyl-CoA + Enzyme N6-(dihydrolipoyl)lysine <=> CoA + [Dihydrolipoyllysine-residue succinyltransferase] S-succinyldihydrolipoyllysine (R02570, EC 2.3.1.61). Catalysed by 2-oxoglutarate dehydrogenase E2 component (dihydrolipoamide succinyltransferase): sucB_2.

This pathway is Lipoic acid metabolism - Brevundimonas vancanneytii.
KEGG pathway bvy00785
Class: Metabolism > Metabolism of cofactors and vitamins

[Modules complete in this genome]
- Glycine cleavage system (M00621)
- Lipoic acid biosynthesis, plants and bacteria, octanoyl-ACP => dihydrolipoyl-E2/H (M00881)
